Riboflavin metabolism - Micromonas commoda
KEGG pathway mis00740
Organism: Micromonas commoda (Eukaryotes > Plants > Green algae > Mamiellophyceae)
Projected from a reference pathway through KEGG orthologs, so not all of it need apply to this organism.
Class: Metabolism > Metabolism of cofactors and vitamins

## Riboflavin biosynthesis, plants and bacteria, GTP => riboflavin/FMN/FAD (module M00125, partly present)
1. GTP => 2,5-Diamino-6-(5-phospho-D-ribosylamino)pyrimidin-4(3H)-one. GTP + 4 H2O <=> Formate + 2,5-Diamino-6-(5-phospho-D-ribosylamino)pyrimidin-4(3H)-one + 2 Orthophosphate (R00425, EC 3.5.4.25). Catalysed by 3,4-dihydroxy 2-butanone 4-phosphate synthase / GTP cyclohydrolase II: RIBAB (MICPUN_59692).
2. 2,5-Diamino-6-(5-phospho-D-ribosylamino)pyrimidin-4(3H)-one => 5-Amino-6-(5'-phosphoribosylamino)uracil. 2,5-Diamino-6-(5-phospho-D-ribosylamino)pyrimidin-4(3H)-one + H2O <=> 5-Amino-6-(5'-phosphoribosylamino)uracil + Ammonia (R03459, EC 3.5.4.26). Catalysed by diaminohydroxyphosphoribosylaminopyrimidine deaminase / 5-amino-6-(5-phosphoribosylamino)uracil reductase: MICPUN_60341, MICPUN_78573.
3. 5-Amino-6-(5'-phosphoribosylamino)uracil => 5-Amino-6-(5'-phospho-D-ribitylamino)uracil. 5-Amino-6-(5'-phospho-D-ribitylamino)uracil + NADP+ <=> 5-Amino-6-(5'-phosphoribosylamino)uracil + NADPH + H+ (R03458, EC 1.1.1.193). Catalysed by diaminohydroxyphosphoribosylaminopyrimidine deaminase / 5-amino-6-(5-phosphoribosylamino)uracil reductase: MICPUN_60341, MICPUN_78573.
4. 5-Amino-6-(5'-phospho-D-ribitylamino)uracil => 5-Amino-6-(1-D-ribitylamino)uracil. 5-Amino-6-(5'-phospho-D-ribitylamino)uracil + H2O <=> 5-Amino-6-(1-D-ribitylamino)uracil + Orthophosphate (R07280, EC 3.1.3.104). Catalysed by 5-amino-6-(5-phospho-D-ribitylamino)uracil phosphatase: MICPUN_108855.
5. New starting compound: D-Ribulose 5-phosphate => L-3,4-Dihydroxybutan-2-one 4-phosphate. D-Ribulose 5-phosphate <=> L-3,4-Dihydroxybutan-2-one 4-phosphate + Formate (R07281, EC 4.1.99.12). Catalysed by 3,4-dihydroxy 2-butanone 4-phosphate synthase / GTP cyclohydrolase II: RIBAB.
6. 5-Amino-6-(1-D-ribitylamino)uracil + L-3,4-Dihydroxybutan-2-one 4-phosphate => 6,7-Dimethyl-8-(D-ribityl)lumazine. Reaction R04457. No gene is listed for this step.
7. 6,7-Dimethyl-8-(D-ribityl)lumazine => Riboflavin. 2 6,7-Dimethyl-8-(D-ribityl)lumazine <=> Riboflavin + 5-Amino-6-(1-D-ribitylamino)uracil (R00066, EC 2.5.1.9). Catalysed by riboflavin synthase: MICPUN_55974.
8. Riboflavin => FMN. ATP + Riboflavin <=> ADP + FMN (R00549, EC 2.7.1.26). Catalysed by riboflavin kinase: MICPUN_86059.
9. FMN => FAD. ATP + FMN <=> Diphosphate + FAD (R00161, EC 2.7.7.2). Catalysed by FAD synthetase: MICPUN_57896.

## Further reactions
  FMN => Riboflavin. FMN + H2O <=> Riboflavin + Orthophosphate (R00548, EC 3.1.3.2). Catalysed by tartrate-resistant acid phosphatase type 5: MICPUN_55765, MICPUN_57856.

## Compounds on the reference map, across all species
FAD; GTP; FMN; D-Ribulose 5-phosphate; Dimethylallyl diphosphate; Riboflavin; Ribitol; Reduced riboflavin; 5-Amino-6-(5'-phosphoribosylamino)uracil; 2,5-Diamino-6-(5-phospho-D-ribosylamino)pyrimidin-4(3H)-one; FADH2; Prenol; Lumichrome; Reduced FMN; Dimethylbenzimidazole; 6,7-Dimethyl-8-(D-ribityl)lumazine; 5-Amino-6-(5'-phospho-D-ribitylamino)uracil; 5-Amino-6-(1-D-ribitylamino)uracil; 7-Hydroxy-6-methyl-8-ribityllumazine; L-3,4-Dihydroxybutan-2-one 4-phosphate; 2-Amino-5-formylamino-6-(5-phospho-D-ribosylamino)pyrimidin-4(3H)-one; 2,5-Diamino-6-(5-phospho-D-ribitylamino)pyrimidin-4(3H)-one; Dimethylallyl phosphate; Prenylated FMNH2

## Related pathways
  Pentose phosphate pathway; Pentose and glucuronate interconversions; Purine metabolism; Porphyrin metabolism; Terpenoid backbone biosynthesis
